A KEGG organism pathway
Organism: Halorarum salinum (Prokaryotes > Archaea > Methanobacteriota > Halorarum)
Derived from the reference map by orthology, which does not show that the pathway is active here.
Only part of this genome's gene assignments is listed here.

[Reactions]
* 3-[(3aS,4S,5R,7aS)-5-Hydroxy-7a-methyl-1-oxooctahydro-1H-inden-4-yl]-3-oxopropanoyl-CoA => Acetyl-CoA + (3aS,4S,5R,7aS)-5-Hydroxy-7a-methyl-1-oxooctahydro-1H-indene-4-carboxyl-CoA. 3-[(3aS,4S,5R,7aS)-5-Hydroxy-7a-methyl-1-oxooctahydro-1H-inden-4-yl]-3-oxopropanoyl-CoA + CoA <=> (3aS,4S,5R,7aS)-5-Hydroxy-7a-methyl-1-oxooctahydro-1H-indene-4-carboxyl-CoA + Acetyl-CoA (R13479, EC 2.3.1.16). Catalysed by acetyl-CoA acyltransferase: HUG12_05785.
* 9-Carboxy-6-methyl-3,7-dioxononanoyl-CoA => Acetyl-CoA + 7-Carboxy-4-methyl-5-oxoheptanoyl-CoA. 9-Carboxy-6-methyl-3,7-dioxononanoyl-CoA + CoA <=> 7-Carboxy-4-methyl-5-oxoheptanoyl-CoA + Acetyl-CoA (R13483, EC 2.3.1.16). Catalysed by acetyl-CoA acyltransferase: HUG12_05785.
* 3,24-Dioxocholest-4-en-26-oyl-CoA => Propanoyl-CoA + 3-Oxochol-4-en-24-oyl-CoA. 3,24-Dioxocholest-4-en-26-oyl-CoA + CoA <=> 3-Oxochol-4-en-24-oyl-CoA + Propanoyl-CoA (R13467, EC 2.3.1.16). Catalysed by acetyl-CoA acyltransferase: HUG12_05785.
* 3,22-Dioxochol-4-en-24-oyl-CoA => Acetyl-CoA + 3-Oxopregnene-20-carboxyl-CoA. 3,22-Dioxochol-4-en-24-oyl-CoA + CoA <=> 3-Oxopregnene-20-carboxyl-CoA + Acetyl-CoA (R13471, EC 2.3.1.16). Catalysed by acetyl-CoA acyltransferase: HUG12_05785.

This pathway is Steroid degradation - Halorarum salinum.
KEGG pathway halu00984
Class: Metabolism > Xenobiotics biodegradation and metabolism
